Organism: Flavobacterium akiainvivens. Proteins placed by automatic annotation (unreviewed entries).

Sub-pathway: N(2)-acetyl-L-ornithine from L-glutamate
Step 2 of 4: acetylglutamate kinase (EC 2.7.2.8). Genes: argB (AM493_05115, A0A0M8MH44)
  N-acetyl-L-glutamate + ATP = N-acetyl-L-glutamyl 5-phosphate + ADP [RHEA:14629]
Step 3 of 4: N-acetyl-gamma-glutamyl-phosphate reductase (EC 1.2.1.38). Genes: argC (AM493_05090, A0A0M8MBU7)
  N-acetyl-L-glutamate 5-semialdehyde + phosphate + NADP(+) = N-acetyl-L-glutamyl 5-phosphate + NADPH + H(+) [RHEA:21588]

Sub-pathway: carbamoyl phosphate from bicarbonate
Step 1 of 1: carbamoyl-phosphate synthase (glutamine-hydrolyzing) (EC 6.3.5.5). Genes: carA (AM493_10440, A0A0M8M9K8)
  hydrogencarbonate + L-glutamine + 2 ATP + H2O = carbamoyl phosphate + L-glutamate + 2 ADP + phosphate + 2 H(+) [RHEA:18633]
  L-glutamine + H2O = L-glutamate + NH4(+) [RHEA:15889]

Sub-pathway: L-arginine from L-ornithine and carbamoyl phosphate
Step 3 of 3: argininosuccinate lyase (EC 4.3.2.1). Genes: argH (AM493_05125, A0A0N0RQK6)
  2-(N(omega)-L-arginino)succinate = fumarate + L-arginine [RHEA:24020]

Not placed at a step:
Member: N-succinylornithine carbamoyltransferase (EC 2.1.3.11). Genes: argF' (AM493_05110, A0A0M8MGT7)
  N(2)-succinyl-L-ornithine + carbamoyl phosphate = N(2)-succinyl-L-citrulline + phosphate + H(+) [RHEA:25884]
Other members. Genes: AM493_05085 (A0A0M8M852)

Pathway: L-arginine biosynthesis (amino-acid biosynthesis) in Flavobacterium akiainvivens.
